RNA polymerase in Desulfurivibrio alkaliphilus AHT 2

Genome GCF_000092205.1 (Thermodesulfobacteriota); 8 of 16 orthologous groups present.

- RpoA, DNA-directed RNA polymerase, alpha subunit/40 kD subunit (COG0202): DAAHT2_RS07275 (WP_013163648.1, 341 aa)
- RpoB, DNA-directed RNA polymerase, beta subunit/140 kD subunit (COG0085): DAAHT2_RS07440 (WP_013163682.1, 1373 aa)
- RpoC, DNA-directed RNA polymerase, beta' subunit/160 kD subunit (COG0086): DAAHT2_RS07435 (WP_041718876.1, 1351 aa)
- RpoD, DNA-directed RNA polymerase, sigma subunit (sigma70/sigma32) (COG0568): DAAHT2_RS05440 (WP_013163293.1, 445 aa), DAAHT2_RS06920 (WP_157861433.1, 335 aa)
- RpoE, DNA-directed RNA polymerase specialized sigma subunit, sigma24 family (COG1595): DAAHT2_RS07655 (WP_013163719.1, 189 aa), DAAHT2_RS13615 (WP_013162396.1, 183 aa)
- RpoN, DNA-directed RNA polymerase specialized sigma subunit, sigma54 homolog (COG1508): DAAHT2_RS11195 (WP_013164385.1, 498 aa)
- RpoZ, DNA-directed RNA polymerase, subunit K/omega (COG1758): DAAHT2_RS08670 (WP_013163919.1, 94 aa)
- FliA, DNA-directed RNA polymerase specialized sigma subunit (COG1191): DAAHT2_RS08790 (WP_013163943.1, 262 aa)
Not found in this genome: RpoE (COG3343), RpoEps (COG5503), RpoF (COG1460), RPB5 (COG2012), RPB7 (COG1095), RPB9 (COG1594), RPB11 (COG1761), RPC10 (COG1996)
